Escherichia albertii Sample 170

Carbohydrate-active enzymes of this genome, by CAZy family (locus or protein name [GenBank protein]).
Taxonomy ID: 208962
Lineage: cellular organisms; Bacteria; Pseudomonadati; Pseudomonadota; Gammaproteobacteria; Enterobacterales; Enterobacteriaceae; Escherichia
Glycoside Hydrolases (GH) in 42 proteins; GlycosylTransferases (GT) in 35 proteins; Carbohydrate Esterases (CE) in 4 proteins; Carbohydrate-Binding Modules (CBM) in 7 proteins

GH1
  JRC42_11510 [QST30488.1]
  JRC42_04110 (BglA) [QST29152.1]
GH2
  JRC42_17395 [QST27351.1]
  JRC42_03040 (EbgA) [QST28958.1]
GH3
  JRC42_13240 (NagZ) [QST26615.1]
  JRC42_08135 (BglX) [QST29889.1]
GH4
  JRC42_00085 [QST28403.1]
  JRC42_10420 (CelF) [QST30289.1]
  JRC42_15590 [QST27032.1]
GH13
  JRC42_09500 (AmyA) [QST30125.1]
  JRC42_20160 (TreC) [QST27841.1]
GH23
  JRC42_19360 (SltY) [QST27701.1]
  JRC42_19565 [QST27738.1]
  JRC42_03790 (MltC) [QST30536.1]
  JRC42_05745 (MltF) [QST29440.1]
  JRC42_12925 (EmtA) [QST26560.1]
GH23+CBM50+CBM50
  JRC42_18145 (MltD) [QST27484.1]
GH24
  JRC42_08700 (RrrD) [QST29991.1]
  JRC42_14215 (RrrD) [QST26791.1]
GH25
  JRC42_08380 [QST29935.1]
GH37
  JRC42_12875 [QST30631.1]
  JRC42_00925 [QST28558.1]
GH63
  JRC42_03020 (YgjK) [QST28954.1]
GH73
  JRC42_13640 (FlgJ) [QST26690.1]
GH77
  JRC42_01510 (MalQ) [QST28669.1]
GH102
  JRC42_04610 (MltA) [QST29244.1]
GH103
  JRC42_05105 (MltB) [QST29339.1]
GH108
  JRC42_13475 [QST26661.1]
  JRC42_07555 [QST29781.1]
GH186
  JRC42_13785 (MdoG) [QST30640.1]
  JRC42_11935 (OpgD) [QST26389.1]
GHnc
  JRC42_05325 [QST29377.1]
  JRC42_21210 [QST28027.1]
  JRC42_23740 [QST30777.1]
  JRC42_20925 [QST27979.1]
  JRC42_04420 [QST29211.1]
  JRC42_24465 [QST30990.1]
  JRC42_00680 [QST28515.1]
  JRC42_13290 (YceG) [QST26625.1]
GT2
  JRC42_09005 [QST30579.1]
  JRC42_13780 (MdoH) [QST26716.1]
  JRC42_00465 (WaaH) [QST28473.1]
  JRC42_07260 (ArnC) [QST29724.1]
  JRC42_09015 [QST30041.1]
GT4
  JRC42_00405 (WaaB) [QST28461.1]
  JRC42_00430 [QST28466.1]
  JRC42_00390 (RfaG) [QST28458.1]
GT5
  JRC42_01420 (GlgA) [QST28653.1]
GT8
  JRC42_00410 (WaaO) [QST28462.1]
  JRC42_00415 (RfaJ) [QST28463.1]
GT9
  JRC42_00445 (RfaF) [QST28469.1]
  JRC42_00385 (RfaQ) [QST28457.1]
  JRC42_00400 [QST28460.1]
  JRC42_00440 (RfaC) [QST28468.1]
GT19
  JRC42_18290 (LpxB) [QST27504.1]
GT20
  JRC42_09660 (OtsA) [QST30151.1]
GT26
  JRC42_22885 (RffM) [QST28309.1]
GT28
  JRC42_18855 (MurG) [QST27608.1]
GT30
  JRC42_00380 (WaaA) [QST28456.1]
GT35
  JRC42_01425 (GlgP) [QST28654.1]
  JRC42_01505 (MalP) [QST28668.1]
GT51
  JRC42_01620 (MrcA) [QST28691.1]
  JRC42_05915 (PbpC) [QST29474.1]
  JRC42_18475 (MrcB) [QST27540.1]
  JRC42_02430 (MtgA) [QST28841.1]
GT52
  JRC42_08990 [QST30038.1]
GT56
  JRC42_22895 (RffT) [QST28311.1]
GT73
  JRC42_00425 (WaaZ) [QST28465.1]
GT83
  JRC42_07245 (ArnT) [QST29721.1]
GT119
  JRC42_18860 (FtsW) [QST27609.1]
  JRC42_16240 (MrdB) [QST27134.1]
GT120
  JRC42_22890 (WzyE) [QST28310.1]
GT121
  JRC42_00435 (RfaL) [QST28467.1]
GTnc
  JRC42_16560 (NrfB) [QST27194.1]
CE8
  JRC42_15490 [QST27012.1]
CE9
  JRC42_02775 (NagA) [QST28906.1]
  JRC42_16010 (NagA) [QST27097.1]
CE11
  JRC42_18825 (LpxC) [QST27602.1]
CBM34+GH13
  JRC42_17215 (MalZ) [QST27317.1]
CBM48+GH13
  JRC42_01405 (GlgB) [QST28650.1]
  JRC42_01410 (GlgX) [QST28651.1]
CBM50
  JRC42_09820 (MepM) [QST30179.1]
  JRC42_04295 [QST29187.1]
  JRC42_04915 (NlpD) [QST29303.1]